Biotin biosynthesis in Dethiosulfatarculus sandiegensis

Class: Cofactor biosynthesis. Proteins placed by automatic annotation (unreviewed entries).

Sub-pathway: 7,8-diaminononanoate from 8-amino-7-oxononanoate (SAM route)
Step 1 of 1: adenosylmethionine--8-amino-7-oxononanoate transaminase (EC 2.6.1.62). Genes: bioA (X474_05355, A0A0D2K097)
  (8S)-8-amino-7-oxononanoate + S-adenosyl-L-methionine = S-adenosyl-4-methylsulfanyl-2-oxobutanoate + (7R,8S)-7,8-diammoniononanoate [RHEA:16861]

Sub-pathway: biotin from 7,8-diaminononanoate
Step 1 of 2: dethiobiotin synthase (EC 6.3.3.3). Genes: bioD (X474_05365, A0A0D2GK73)
  (7R,8S)-7,8-diammoniononanoate + CO2 + ATP = (4R,5S)-dethiobiotin + ADP + phosphate + 3 H(+) [RHEA:15805]
Step 2 of 2: biotin synthase (EC 2.8.1.6). Genes: bioB (X474_05350, A0A0D2JAK9)
  (4R,5S)-dethiobiotin + (sulfur carrier)-SH + 2 reduced [2Fe-2S]-[ferredoxin] + 2 S-adenosyl-L-methionine = (sulfur carrier)-H + biotin + 2 5'-deoxyadenosine + 2 L-methionine + 2 oxidized [2Fe-2S]-[ferredoxin] [RHEA:22060]

Not placed at a step:
Member: 8-amino-7-oxononanoate synthase (EC 2.3.1.47). Genes: X474_05360 (A0A0D2JHE8)
  6-carboxyhexanoyl-[ACP] + L-alanine + H(+) = (8S)-8-amino-7-oxononanoate + holo-[ACP] + CO2 [RHEA:42288]
